AGORA2 Clostridium senegalense JC122: Folate metabolism
Organism: Clostridium senegalense JC122
21 reactions and 14 genes.

1. 4-amino-4-deoxychorismate synthase, EC 2.6.1.85
   chorismate + L-glutamine → 4-amino-4-deoxychorismate + L-glutamate  (cytosol)
   Genes: CSGHG_RS00580 or CSGHG_RS00575
   MetaNetX MNXR30623

2. 4-aminobenzoate synthase, EC 4.1.3.38
   4-amino-4-deoxychorismate → 4-Aminobenzoate + H+ + Pyruvate  (cytosol)
   Genes: CSGHG_RS00570
   MetaNetX MNXR467

3. dihydropteroate synthase, EC 2.5.1.15
   2-Amino-4-hydroxy-6-hydroxymethyl-7,8-dihydropteridine + 4-Aminobenzoate → Dihydropteroate + H2O  (cytosol)
   Genes: CSGHG_RS00555
   MetaNetX MNXR1587

4. dihydrofolate synthase, EC 6.3.2.12
   ATP + Dihydropteroate + L-glutamate → ADP + 7,8-Dihydrofolate + H+ + phosphate  (cytosol)
   Genes: CSGHG_RS04745 and CSGHG_RS04745
   MetaNetX MNXR32670

5. dihydrofolate reductase, EC 1.5.1.3
   7,8-Dihydrofolate + NADP+ ⇌ Folate + NADPH  (cytosol)
   Genes: CSGHG_RS14595 or CSGHG_RS09650
   MetaNetX MNXR2269

6. Dihydrofolate Reductase, EC 1.5.1.3
   7,8-Dihydrofolate + H+ + NADPH ⇌ NADP+ + 5,6,7,8-Tetrahydrofolate  (cytosol)
   Genes: CSGHG_RS14595 or CSGHG_RS09650
   Rhea 15012; KEGG R00939; MetaNetX MNXR97401

7. TetrahydrofolateL-glutamate gamma-ligase (ADP-forming), EC 6.3.2.17
   ATP + L-glutamate + 5,6,7,8-Tetrahydrofolate → ADP + H+ + phosphate + Tetrahydrofolyl-[Glu](2)  (cytosol)
   Genes: CSGHG_RS04745 and CSGHG_RS04745
   MetaNetX MNXR82872

8. Glutamate formiminotransferase (EC 2.1.2.5) @ Glutamate formyltransferase
   5-Formiminotetrahydrofolate + L-glutamate ⇌ N-Formimidoyl-L-glutamate + H+ + 5,6,7,8-Tetrahydrofolate  (cytosol)
   Genes: CSGHG_RS04360
   MetaNetX MNXR32839

9. dihydropteroate synthase, EC 2.5.1.15
   2-Amino-4-hydroxy-6-hydroxymethyl-7,8-dihydropteridine diphosphate + 4-Aminobenzoate → Dihydropteroate + Diphosphate  (cytosol)
   Genes: CSGHG_RS00555
   MetaNetX MNXR69004

10. Folylpolyglutamate Synthetase (10Fthf), EC 6.3.2.17
   10-Formyltetrahydrofolate + ATP + 4 L-glutamate → 10-formyltetrahydrofolate-[Glu](5) + ADP + 3 H2O + H+ + phosphate  (cytosol)
   Genes: CSGHG_RS04745 and CSGHG_RS04745
   MetaNetX MNXR81305

11. alkaline phosphatase (Dihydroneopterin), EC 3.1.3.1
   7,8-dihydroneopterin 3-triphosphate(4-) + 3 H2O → Dihydroneopterin + 2 H+ + 3 phosphate  (cytosol)
   Genes: CSGHG_RS00560
   MetaNetX MNXR603

12. Formiminotetrahydrofolate Cyclodeaminase (Ec 4.3.1.4), EC 3.2.1.18
   5-Formiminotetrahydrofolate + 2 H+ ⇌ 5,10-Methenyltetrahydrofolate + Ammonium  (cytosol)
   Genes: CSGHG_RS04350
   MetaNetX MNXR82885

13. Methenyltetrahydrofolate Cyclohydrolase, EC 3.5.4.9
   H2O + 5,10-Methenyltetrahydrofolate ⇌ 10-Formyltetrahydrofolate + H+  (cytosol)
   Genes: CSGHG_RS02180 and CSGHG_RS02180
   Rhea 23703; KEGG R01655; MetaNetX MNXR101748

14. Methylenetetrahydrofolate Dehydrogenase (NADP), EC 1.5.1.5
   5,10-Methylenetetrahydrofolate + NADP+ ⇌ 5,10-Methenyltetrahydrofolate + NADPH  (cytosol)
   Genes: CSGHG_RS02180 and CSGHG_RS02180
   Rhea 22815; KEGG R01220; MetaNetX MNXR101749

15. 5-Formethyltetrahydrofolate Cyclo-Ligase, EC 6.3.3.2
   5-formyltetrahydrofolate(2-) + ATP → ADP + 5,10-Methenyltetrahydrofolate + phosphate  (cytosol)
   Genes: CSGHG_RS10635
   Rhea 10491; KEGG R02301; MetaNetX MNXR99668

16. 2-amino-4-hydroxy-6-hydroxymethyldihydropteridine diphosphokinase, EC 2.7.6.3
   2-Amino-4-hydroxy-6-hydroxymethyl-7,8-dihydropteridine + ATP → 2-Amino-4-hydroxy-6-hydroxymethyl-7,8-dihydropteridine diphosphate + AMP + H+  (cytosol)
   Genes: CSGHG_RS00550
   MetaNetX MNXR55638

17. methylenetetrahydrofolate reductase NADPH2, EC 1.5.1.20
   5-Methyltetrahydrofolate + NADP+ ⇌ 2 H+ + 5,10-Methylenetetrahydrofolate + NADPH  (cytosol)
   MetaNetX MNXR3645

18. GTP 7, 8-8, 9-Dihydrolase, EC 3.5.4.16
   GTP + H2O → Formamidopyrimidine nucleoside triphosphate  (cytosol)
   Genes: CSGHG_RS00565
   MetaNetX MNXR2834

19. Formamidopyrimidine Nucleoside Triphosphate 7, 8-8, 9-Dihydrolase, EC 3.5.4.16
   Formamidopyrimidine nucleoside triphosphate + H2O → 2,5-Diaminopyrimidine nucleoside triphosphate + Formate + H+  (cytosol)
   Genes: CSGHG_RS00565
   MetaNetX MNXR85297

20. GTP 7, 8-8, 9-Dihydrolase, EC 3.5.4.16
   2,5-Diaminopyrimidine nucleoside triphosphate → 2,5-Diamino-6-(5-triphosphoryl-3,4-trihydroxy-2-oxopentyl)- amino-4-oxopyrimidine  (cytosol)
   Genes: CSGHG_RS00565
   MetaNetX MNXR74388

21. 2-Amino-4-Hydroxy-6- (Erythro-1, 2, 3-Trihydroxypropyl) Dihydropteridine Triphosphate 7, 8-8, 9-Dihydrolase, EC 3.5.4.16
   7,8-dihydroneopterin 3-triphosphate(4-) + H2O → 2,5-Diamino-6-(5-triphosphoryl-3,4-trihydroxy-2-oxopentyl)- amino-4-oxopyrimidine  (cytosol)
   Genes: CSGHG_RS00565
   MetaNetX MNXR74304